A KEGG organism pathway
Organism: Amylolactobacillus amylophilus (Prokaryotes > Bacteria > Bacilli > Amylolactobacillus)
The steps and any description are KEGG's general ones. This genome's genes are matched to them by orthology.

Reactions
* Succinate semialdehyde => Succinate. Succinate semialdehyde + NAD+ + H2O <=> Succinate + NADH + H+ (R00713, EC 1.2.1.16). Catalysed by succinate-semialdehyde dehydrogenase / glutarate-semialdehyde dehydrogenase: LA20533_05890.
* Succinate semialdehyde => Succinate. Succinate semialdehyde + NADP+ + H2O <=> Succinate + NADPH + H+ (R00714, EC 1.2.1.16, 1.2.1.79). Catalysed by succinate-semialdehyde dehydrogenase / glutarate-semialdehyde dehydrogenase: LA20533_05890.
* L-Glutamate => L-Glutamine. ATP + L-Glutamate + Ammonia <=> ADP + Orthophosphate + L-Glutamine (R00253, EC 6.3.1.2). Catalysed by glutamine synthetase: LA20533_00810.
* L-Glutamine => Ammonia + L-Glutamate. L-Glutamine + H2O <=> L-Glutamate + Ammonia (R00256, EC 6.3.5.5). Catalysed by carbamoyl-phosphate synthase large subunit: LA20533_08030; carbamoyl-phosphate synthase small subunit: LA20533_08035.
* L-Glutamine => Carbamoyl phosphate. 2 ATP + L-Glutamine + HCO3- + H2O <=> 2 ADP + Orthophosphate + L-Glutamate + Carbamoyl phosphate (R00575, EC 6.3.5.5). Catalysed by carbamoyl-phosphate synthase large subunit: LA20533_08030; carbamoyl-phosphate synthase small subunit: LA20533_08035.
* L-Glutamine => D-Glucosamine 6-phosphate. L-Glutamine + D-Fructose 6-phosphate <=> L-Glutamate + D-Glucosamine 6-phosphate (R00768, EC 2.6.1.16). Catalysed by glutamine---fructose-6-phosphate transaminase (isomerizing): LA20533_05390.
* Pyruvate => L-Alanine. L-Alanine + NAD+ + H2O <=> Pyruvate + Ammonia + NADH + H+ (R00396, EC 1.4.1.1). Catalysed by alanine dehydrogenase: LA20533_05855.
* L-Aspartate => L-Asparagine. ATP + L-Aspartate + Ammonia <=> AMP + Diphosphate + L-Asparagine (R00483, EC 6.3.1.1). Catalysed by aspartate--ammonia ligase: LA20533_05850.
* L-Aspartate <=> D-Aspartate (R00491, EC 5.1.1.13). Catalysed by aspartate racemase: LA20533_04995.
* L-Aspartate <=> L-Asparagine. ATP + L-Aspartate + L-Glutamine + H2O <=> AMP + Diphosphate + L-Asparagine + L-Glutamate (R00578, EC 6.3.5.4). Catalysed by asparagine synthase (glutamine-hydrolysing): LA20533_03185.
* L-Aspartate => N6-(1,2-Dicarboxyethyl)-AMP. GTP + IMP + L-Aspartate <=> GDP + Orthophosphate + N6-(1,2-Dicarboxyethyl)-AMP (R01135, EC 6.3.4.4). Catalysed by adenylosuccinate synthase: LA20533_03835.
* N6-(1,2-Dicarboxyethyl)-AMP => Fumarate. N6-(1,2-Dicarboxyethyl)-AMP <=> Fumarate + AMP (R01083, EC 4.3.2.2). Catalysed by adenylosuccinate lyase: LA20533_03830.

Compounds on the reference map, across all species
Ammonia; Pyruvate; L-Glutamate; 2-Oxoglutarate; Oxaloacetate; L-Alanine; Succinate; L-Aspartate; L-Glutamine; Fumarate; L-Asparagine; Citrate; Carbamoyl phosphate; Succinate semialdehyde; 4-Aminobutanoate; D-Glucosamine 6-phosphate; D-Aspartate; N-Carbamoyl-L-aspartate; 2-Oxoglutaramate; N-Acetyl-L-aspartate; 2-Oxosuccinamate; 5-Phosphoribosylamine; N-(L-Arginino)succinate; N6-(1,2-Dicarboxyethyl)-AMP; (S)-1-Pyrroline-5-carboxylate; N-Acetylaspartylglutamate; beta-Citryl-L-glutamate; N-Acetylaspartylglutamylglutamate

This pathway is Alanine, aspartate and glutamate metabolism - Amylolactobacillus amylophilus.
KEGG pathway lah00250
Class: Metabolism > Amino acid metabolism

Related pathways
* Glycolysis / Gluconeogenesis; Citrate cycle (TCA cycle); Arginine biosynthesis; Purine metabolism; Pyrimidine metabolism; Glycine, serine and threonine metabolism; Monobactam biosynthesis; Lysine biosynthesis; Arginine and proline metabolism; Cyanoamino acid metabolism; D-Amino acid metabolism; Glutathione metabolism; Amino sugar and nucleotide sugar metabolism; Pyruvate metabolism; Glyoxylate and dicarboxylate metabolism; Butanoate metabolism; Nicotinate and nicotinamide metabolism; Pantothenate and CoA biosynthesis; Porphyrin metabolism
